AGORA2 Desulfitobacterium hafniense DP7: Exchange/demand reaction
Organism: Desulfitobacterium hafniense DP7
143 reactions and 119 genes.

reaction | equation | compartment | EC | gene rule | PMID
DM_atp_c_: Demand for ATP, Cytosolic | ATP + H2O => ADP + H+ + phosphate | cytosol | - | - | -
dreplication: DNA replication | => DNA replication | cytosol | - | HMPREF0322_RS17900 and HMPREF0322_RS17485 and (HMPREF0322_RS09155 or HMPREF0322_RS18150) and HMPREF0322_RS08015 and HMPREF0322_RS13575 and unknown gene and (HMPREF0322_RS13110 or HMPREF0322_RS21085 or HMPREF0322_RS14345 or HMPREF0322_RS24845 or HMPREF0322_RS23525) and unknown gene and HMPREF0322_RS09905 and HMPREF0322_RS17845 and HMPREF0322_RS21585 and HMPREF0322_RS11295 and unknown gene and (HMPREF0322_RS19405 or HMPREF0322_RS17060) and (HMPREF0322_RS10470 or HMPREF0322_RS18170) and HMPREF0322_RS21125 and unknown gene and HMPREF0322_RS18285 and (HMPREF0322_RS09160 or HMPREF0322_RS18145) and HMPREF0322_RS23380 and HMPREF0322_RS09610 and HMPREF0322_RS08020 and HMPREF0322_RS18165 | -
pbiosynthesis: Protein biosynthesis | => Protein biosynthesis | cytosol | - | HMPREF0322_RS05745 and (HMPREF0322_RS15780 or HMPREF0322_RS08010) and HMPREF0322_RS21645 and HMPREF0322_RS05890 and HMPREF0322_RS05770 and HMPREF0322_RS18700 and HMPREF0322_RS01200 and HMPREF0322_RS18280 and HMPREF0322_RS05680 and HMPREF0322_RS05765 and HMPREF0322_RS05880 and HMPREF0322_RS05885 and HMPREF0322_RS24970 and HMPREF0322_RS05800 and HMPREF0322_RS18300 and HMPREF0322_RS21685 and HMPREF0322_RS05780 and HMPREF0322_RS07250 and (HMPREF0322_RS09895 or HMPREF0322_RS20755) and HMPREF0322_RS05775 and HMPREF0322_RS05955 and unknown gene and HMPREF0322_RS17820 and HMPREF0322_RS05720 and HMPREF0322_RS05910 and HMPREF0322_RS05815 and HMPREF0322_RS08700 and HMPREF0322_RS18135 and HMPREF0322_RS05725 and HMPREF0322_RS05760 and HMPREF0322_RS05790 and HMPREF0322_RS01040 and HMPREF0322_RS05730 and HMPREF0322_RS07245 and HMPREF0322_RS05835 and HMPREF0322_RS05805 and HMPREF0322_RS18780 and HMPREF0322_RS22435 and HMPREF0322_RS05750 and HMPREF0322_RS24870 and HMPREF0322_RS24985 and HMPREF0322_RS04910 and (HMPREF0322_RS11305 or HMPREF0322_RS20025) and HMPREF0322_RS05795 and HMPREF0322_RS06925 and HMPREF0322_RS21275 and HMPREF0322_RS05785 and HMPREF0322_RS13385 and HMPREF0322_RS17165 and HMPREF0322_RS05690 and HMPREF0322_RS05740 and HMPREF0322_RS21475 and HMPREF0322_RS21280 and HMPREF0322_RS05670 and HMPREF0322_RS13360 and HMPREF0322_RS05695 and HMPREF0322_RS21695 and HMPREF0322_RS05820 and HMPREF0322_RS05685 and HMPREF0322_RS05945 and HMPREF0322_RS01185 and (HMPREF0322_RS20030 or HMPREF0322_RS11300) and (HMPREF0322_RS11595 or HMPREF0322_RS01260) and (HMPREF0322_RS08495 or HMPREF0322_RS07340) and HMPREF0322_RS17160 and HMPREF0322_RS21580 and HMPREF0322_RS05735 and HMPREF0322_RS02740 and HMPREF0322_RS05755 and HMPREF0322_RS05810 and (HMPREF0322_RS11310 or HMPREF0322_RS20020) and HMPREF0322_RS04815 and HMPREF0322_RS18725 and HMPREF0322_RS05840 and HMPREF0322_RS13770 and HMPREF0322_RS01205 and HMPREF0322_RS01190 | -
rtranscription: RNA transcription | => RNA transcription | cytosol | - | HMPREF0322_RS16975 and unknown gene and HMPREF0322_RS05675 and HMPREF0322_RS00020 and HMPREF0322_RS05850 and HMPREF0322_RS05855 and unknown gene and HMPREF0322_RS21120 and HMPREF0322_RS18175 and HMPREF0322_RS13375 and unknown gene and HMPREF0322_RS13900 and unknown gene | -
Boundary reactions, cytosol, leaves the system: 4-Hydroxy-benzyl alcohol; 5-deoxyribose.
Boundary reactions, extracellular space, both ways: meso-2,6-Diaminoheptanedioate; (3,4-dihydroxyphenyl)acetate; 3-Hydroxyphenylacetate; 7-Aminoclonazepam; L-cysteate(1-); Acetate; Acetaldehyde; Adenosylcobalamin; L-alanyl-L-aspartate; L-alanyl-L-glutamine; L-alanyl-L-glutamate; L-alanylglycine; L-alanyl-L-histidine; L-alanyl-L-leucine; L-alanyl-L-threonine; Allantoin; 7-Amino Nitrozepam; L-arabinose; Arsenobetaine; L-asparagine; (R)-3-hydroxybutyrate; Biotin; Butyrate; butanesulfonate; benzoate; Benzamide; calcium(2+); Cob(I)alamin; Cob(II)alamin; Cadmium; cellobiose; L-cysteinylglycine; Chloramphenicol; Choline; Choline sulfate; Citrate; Chloride; Carbon dioxide; Co2+; L-Carnitine; cytosine; crotonobetaine; Cu2+; Clonazepam; Gemcitabine; 2,2-Difluorodeoxyuridine; 2-deoxy-D-ribose; ethanesulfonate; Ethanol; Fe2+; Fe3+; Ferrichrome; Formate; Fumarate; D-Galactarate; gamma-butyrobetaine; glycolaldehyde; D-glucose; D-glucarate(2-); L-glutamine; Glycine; Glycyl-L-asparagine; Glycyl-L-aspartate; glycine betaine; Glycerol; Glycerol 3-phosphate; glycolate; Gly-Cys; Glycyl-L-glutamine; Glycyl-L-glutamate; Glycylleucine; Glycyl-L-methionine; Glycylphenylalanine; Glycylproline; Glycyl-L-tyrosine; proton; Hydrogen; Water; hexanesulfonate; Hg2+; Hypoxanthine; L-isoleucine; Indole; Isethionic acid; potassium; L-lactate; L-leucine; Maltose; Maltohexaose; maltotriose; D-Methionine; L-methionine; L-methionyl-L-alanine; L-methionine-R-sulfoxide; L-Methionine Sulfoxide; magnesium; Mn2+; Molybdate; 3-(n-Morpholino)Propanesulfonic Acid; methanesulfonate; Sodium; Nitrosochloramphenicol; Ammonium; Nitrate; Nitrazepam, Benzalin, Neozepam; O2; octadecanoate (n-C18:0); oxalate(2-); Lead; L-phenylalanine; Protoheme; hydrogenphosphate; Diphosphate; L-proline; Putrescine; Pyruvate; R406; R788 (Fostamatinib); D-ribose; Riboflavin; L-serine; Siroheme; sulfate; Spermidine; Succinate; sulfoacetate; Taurine; Thiamin; L-tryptophan; thiosulfate(2-); L-tyrosine; uracil; L-valine; aldehydo-D-xylose; Zinc.
Boundary reactions, cytosol, both ways: Produced biomass; Peptidoglycan polymer (n-1 subunits).

Genes: HMPREF0322_RS17900, HMPREF0322_RS17485, HMPREF0322_RS09155, HMPREF0322_RS18150, HMPREF0322_RS08015, HMPREF0322_RS13575, HMPREF0322_RS13110, HMPREF0322_RS21085, HMPREF0322_RS14345, HMPREF0322_RS24845, HMPREF0322_RS23525, HMPREF0322_RS09905, HMPREF0322_RS17845, HMPREF0322_RS21585, HMPREF0322_RS11295, HMPREF0322_RS19405, HMPREF0322_RS17060, HMPREF0322_RS10470, HMPREF0322_RS18170, HMPREF0322_RS21125, HMPREF0322_RS18285, HMPREF0322_RS09160, HMPREF0322_RS18145, HMPREF0322_RS23380, HMPREF0322_RS09610, HMPREF0322_RS08020, HMPREF0322_RS18165, HMPREF0322_RS05745, HMPREF0322_RS15780, HMPREF0322_RS08010, HMPREF0322_RS21645, HMPREF0322_RS05890, HMPREF0322_RS05770, HMPREF0322_RS18700, HMPREF0322_RS01200, HMPREF0322_RS18280, HMPREF0322_RS05680, HMPREF0322_RS05765, HMPREF0322_RS05880, HMPREF0322_RS05885, HMPREF0322_RS24970, HMPREF0322_RS05800, HMPREF0322_RS18300, HMPREF0322_RS21685, HMPREF0322_RS05780, HMPREF0322_RS07250, HMPREF0322_RS09895, HMPREF0322_RS20755, HMPREF0322_RS05775, HMPREF0322_RS05955, HMPREF0322_RS17820, HMPREF0322_RS05720, HMPREF0322_RS05910, HMPREF0322_RS05815, HMPREF0322_RS08700, HMPREF0322_RS18135, HMPREF0322_RS05725, HMPREF0322_RS05760, HMPREF0322_RS05790, HMPREF0322_RS01040, HMPREF0322_RS05730, HMPREF0322_RS07245, HMPREF0322_RS05835, HMPREF0322_RS05805, HMPREF0322_RS18780, HMPREF0322_RS22435, HMPREF0322_RS05750, HMPREF0322_RS24870, HMPREF0322_RS24985, HMPREF0322_RS04910, HMPREF0322_RS11305, HMPREF0322_RS20025, HMPREF0322_RS05795, HMPREF0322_RS06925, HMPREF0322_RS21275, HMPREF0322_RS05785, HMPREF0322_RS13385, HMPREF0322_RS17165, HMPREF0322_RS05690, HMPREF0322_RS05740, HMPREF0322_RS21475, HMPREF0322_RS21280, HMPREF0322_RS05670, HMPREF0322_RS13360, HMPREF0322_RS05695, HMPREF0322_RS21695, HMPREF0322_RS05820, HMPREF0322_RS05685, HMPREF0322_RS05945, HMPREF0322_RS01185, HMPREF0322_RS20030, HMPREF0322_RS11300, HMPREF0322_RS11595, HMPREF0322_RS01260, HMPREF0322_RS08495, HMPREF0322_RS07340, HMPREF0322_RS17160, HMPREF0322_RS21580, HMPREF0322_RS05735, HMPREF0322_RS02740, HMPREF0322_RS05755, HMPREF0322_RS05810, HMPREF0322_RS11310, HMPREF0322_RS20020, HMPREF0322_RS04815, HMPREF0322_RS18725, HMPREF0322_RS05840, HMPREF0322_RS13770, HMPREF0322_RS01205, HMPREF0322_RS01190, HMPREF0322_RS16975, HMPREF0322_RS05675, HMPREF0322_RS00020, HMPREF0322_RS05850, HMPREF0322_RS05855, HMPREF0322_RS21120, HMPREF0322_RS18175, HMPREF0322_RS13375, HMPREF0322_RS13900